Formaldehyde degradation in Sulfuriferula plumbiphila

Class: One-carbon metabolism. Proteins placed by automatic annotation (unreviewed entries).

Sub-pathway: formate from formaldehyde (H(4)MPT route)
Step 3 of 5: methenyltetrahydromethanopterin cyclohydrolase (EC 3.5.4.27). Genes: mch (TPL01_10570, A0A512L608)
  5,10-methenyl-5,6,7,8-tetrahydromethanopterin + H2O = N(5)-formyl-5,6,7,8-tetrahydromethanopterin + H(+) [RHEA:19053]
Step 4 of 5: formylmethanofuran--tetrahydromethanopterin N-formyltransferase (EC 2.3.1.101). Genes: ffsA (TPL01_10630, A0A512L621)
  N-formylmethanofuran + 5,6,7,8-tetrahydromethanopterin + H(+) = N(5)-formyl-5,6,7,8-tetrahydromethanopterin + methanofuran [RHEA:18061]
